Organism: Chlamydomonas reinhardtii
Source: MapMan bin assignment (MapMan 3, JGI v5.5)

Genes assigned to this bin (1):
- CHLRE_07g339750v5 (uncharacterized protein)

MapMan bin: tetrapyrrole synthesis > ferrochelatase;tetrapyrrole synthesis > glu-tRNA reductase
Parent bin: tetrapyrrole synthesis > ferrochelatase;tetrapyrrole synthesis
